Pathway: Biotin metabolism - Cedecea davisae
KEGG pathway cdav00780
Organism: Cedecea davisae (Prokaryotes > Bacteria > Enterobacteria > Cedecea)
Derived from the reference map by orthology, which does not show that the pathway is active here.
Only part of this genome's gene assignments is listed here.
Class: Metabolism > Metabolism of cofactors and vitamins

Pimeloyl-ACP biosynthesis, BioC-BioH pathway, malonyl-ACP => pimeloyl-ACP (module M00572, complete in this genome):
Step 1: Malonyl-[acyl-carrier protein] => Malonyl-[acp] methyl ester. Reaction R09543.
Step 2: Malonyl-[acp] methyl ester => 3-Ketoglutaryl-[acp] methyl ester. Malonyl-[acp] methyl ester + Malonyl-[acyl-carrier protein] <=> 3-Ketoglutaryl-[acp] methyl ester + CO2 + Acyl-carrier protein (R10115, EC 2.3.1.179, 2.3.1.41). Catalysed by 3-oxoacyl-[acyl-carrier-protein] synthase I: fabB (ACG1VR_06635); 3-oxoacyl-[acyl-carrier-protein] synthase II: fabF (ACG1VR_14565).
Step 3: 3-Ketoglutaryl-[acp] methyl ester => 3-Hydroxyglutaryl-[acp] methyl ester. Reaction R10116.
Step 4: 3-Hydroxyglutaryl-[acp] methyl ester => Enoylglutaryl-[acp] methyl ester. Reaction R10117.
Step 5: Enoylglutaryl-[acp] methyl ester => Glutaryl-[acp] methyl ester. Enoylglutaryl-[acp] methyl ester + NADPH + H+ <=> Glutaryl-[acp] methyl ester + NADP+ (R10118, EC 1.3.1.10). Catalysed by enoyl-[acyl-carrier protein] reductase I: fabI (ACG1VR_10815).
Step 6: Glutaryl-[acp] methyl ester => 3-Ketopimeloyl-[acp] methyl ester. Glutaryl-[acp] methyl ester + Malonyl-[acyl-carrier protein] <=> 3-Ketopimeloyl-[acp] methyl ester + CO2 + Acyl-carrier protein (R10119, EC 2.3.1.179, 2.3.1.41). Catalysed by 3-oxoacyl-[acyl-carrier-protein] synthase I: fabB; 3-oxoacyl-[acyl-carrier-protein] synthase II: fabF.
Step 7: 3-Ketopimeloyl-[acp] methyl ester => 3-Hydroxypimeloyl-[acp] methyl ester. Reaction R10120.
Step 8: 3-Hydroxypimeloyl-[acp] methyl ester => Enoylpimeloyl-[acp] methyl ester. Reaction R10121.
Step 9: Enoylpimeloyl-[acp] methyl ester => Pimeloyl-[acyl-carrier protein] methyl ester. Enoylpimeloyl-[acp] methyl ester + NADPH + H+ <=> Pimeloyl-[acyl-carrier protein] methyl ester + NADP+ (R10122, EC 1.3.1.10). Catalysed by enoyl-[acyl-carrier protein] reductase I: fabI.
Step 10: Pimeloyl-[acyl-carrier protein] methyl ester => Pimeloyl-[acyl-carrier protein]. Pimeloyl-[acyl-carrier protein] methyl ester + H2O <=> Pimeloyl-[acyl-carrier protein] + Methanol (R09725, EC 3.1.1.85). Catalysed by pimeloyl-[acyl-carrier protein] methyl ester esterase: bioH (ACG1VR_01195).

Biotin biosynthesis, pimeloyl-ACP/CoA => biotin (module M00123, partly present):
Step 1: Pimeloyl-[acyl-carrier protein] => 8-Amino-7-oxononanoate. Reaction R10124.
Step 2: New starting compound: Pimeloyl-CoA => 8-Amino-7-oxononanoate. Reaction R03210.
Step 3: 8-Amino-7-oxononanoate => 7,8-Diaminononanoate. S-Adenosyl-L-methionine + 8-Amino-7-oxononanoate <=> S-Adenosyl-4-methylthio-2-oxobutanoate + 7,8-Diaminononanoate (R03231, EC 2.6.1.62). Catalysed by adenosylmethionine---8-amino-7-oxononanoate aminotransferase: bioA (ACG1VR_16605).
Step 4: 7,8-Diaminononanoate => Dethiobiotin. ATP + 7,8-Diaminononanoate + CO2 <=> ADP + Orthophosphate + Dethiobiotin (R03182, EC 6.3.3.3). Catalysed by dethiobiotin synthetase: bioD (ACG1VR_12515).
Step 5: Dethiobiotin => Biotin. Dethiobiotin + Sulfur donor + 2 S-Adenosyl-L-methionine + 2 e- + 2 H+ <=> Biotin + 2 L-Methionine + 2 5'-Deoxyadenosine (R01078, EC 2.8.1.6). Catalysed by biotin synthase: bioB (ACG1VR_16600).

Further reactions:
  8-Amino-7-(carboxyamino)nonanoate => Dethiobiotin. 8-Amino-7-(carboxyamino)nonanoate + ATP <=> Dethiobiotin + ADP + Orthophosphate (R12934, EC 6.3.3.3). Catalysed by dethiobiotin synthetase: bioD.
  Biotin => Biotinyl-5'-AMP. ATP + Biotin <=> Diphosphate + Biotinyl-5'-AMP (R01074, EC 6.3.4.15). Catalysed by BirA family transcriptional regulator, biotin operon repressor / biotin---[acetyl-CoA-carboxylase] ligase: birA (ACG1VR_21850).
  Biotinyl-5'-AMP => Holo-[carboxylase]. Biotinyl-5'-AMP + Apo-[carboxylase] <=> AMP + Holo-[carboxylase] (R05145, EC 6.3.4.15). Catalysed by BirA family transcriptional regulator, biotin operon repressor / biotin---[acetyl-CoA-carboxylase] ligase: birA.

Modules complete in this genome:
  Pimeloyl-ACP biosynthesis, BioC-BioH pathway, malonyl-ACP => pimeloyl-ACP (M00572)
